Organism: Solanum lycopersicum
Source: MapMan bin assignment (MapMan store resource 539)

Synthetase (1):
- LOC101265950 (formate--tetrahydrofolate ligase)

Bifunctional dehydrogenase and cyclohydrolase (3):
LOC101258003 LOC101249506 LOC101245680

Synthetase (1):
- LOC101249350 (5-formyltetrahydrofolate cyclo-ligase-like protein COG0212)

Reductase (2):
LOC101261413, LOC101255258

Cycloligase (1):
LOC543718

MapMan bin: Coenzyme metabolism > tetrahydrofolate metabolism > tetrahydrofolate (THF) interconversions
Identifier: 7.5.7
Parent bin: Coenzyme metabolism > tetrahydrofolate metabolism
Child terms with annotated genes: Coenzyme metabolism > tetrahydrofolate metabolism > tetrahydrofolate (THF) interconversions > 10-formyl-THF synthetase (1); Coenzyme metabolism > tetrahydrofolate metabolism > tetrahydrofolate (THF) interconversions > bifunctional 5,10-methylene-THF dehydrogenase and 5,10-methenyl-THF cyclohydrolase (3); Coenzyme metabolism > tetrahydrofolate metabolism > tetrahydrofolate (THF) interconversions > 5,10-methenyl-THF synthetase (1); Coenzyme metabolism > tetrahydrofolate metabolism > tetrahydrofolate (THF) interconversions > 5,10-methylene-THF reductase (2); Coenzyme metabolism > tetrahydrofolate metabolism > tetrahydrofolate (THF) interconversions > 5-formyl-THF cycloligase (1)
